Valine, leucine and isoleucine degradation in Methylosarcina fibrata AML C10
Subsystem of EMBL GEMs Methylosarcina fibrata AML C10, a genome-scale metabolic model of Methylosarcina fibrata AML C10. It holds 4 reactions and 2 genes.
The model file names no subsystems; reactions are grouped by the subsystem or pathway that their identifiers have in BiGG, VMH, KEGG or MetaCyc, so a group may be only a fragment of its pathway.

reaction | equation | compartment | EC | gene rule | PMID
ECOAH9ir: 2 Methylprop 2 enoyl CoA  2 Methylbut 2 enoyl CoA | H2O + Trans-2-Methylbut-2-enoyl-CoA <-> (S)-3-Hydroxy-2-methylbutyryl-CoA | cytosol | 4.2.1.17 | - | -
HACD9: 3 hydroxyacyl CoA dehydrogenase  2 Methylacetoacetyl CoA | NAD+ + (S)-3-Hydroxy-2-methylbutyryl-CoA <-> H+ + NADH + 2-Methyl-3-acetoacetyl-CoA | cytosol | 1.1.1.35 | WP_020565869.1 | -
MACCOAT: 2-Methylacetyl-CoA thiolase | CoA + 2-Methyl-3-acetoacetyl-CoA -> Acetyl-CoA + Propanoyl-CoA | cytosol | 2.3.1.9 | WP_020565870.1 | -
OIVD3: 2-oxoisovalerate dehydrogenase (acylating; 3-methyl-2-oxopentanoate) | (S)-3-Methyl-2-oxopentanoate + CoA + NAD+ -> CO2 + NADH + 2-Methylbutanoyl-CoA | cytosol | 1.2.1.25 | - | -

Genes: WP_020565869.1, WP_020565870.1